NFASC
Organism: Bos taurus

Receptors in cell-cell communication lists:
- CNTNAP1: listed by ConnectomeDB2025; inferred from the human pair; PMID 31501903
- NRCAM: listed by ConnectomeDB2025; inferred from the human pair; PMID 8922386, 9321706